Organism: Serratia oryzae. Proteins placed by automatic annotation (unreviewed entries).

Member. Genes: BMI79_06800 (A0A1S8CMS4)
  apo-[aryl-carrier protein] + CoA = holo-[aryl-carrier protein] + adenosine 3',5'-bisphosphate + H(+) [RHEA:48404]
  apo-[peptidyl-carrier protein] + CoA = holo-[peptidyl-carrier protein] + adenosine 3',5'-bisphosphate + H(+) [RHEA:46228]

Pathway: enterobactin biosynthesis (siderophore biosynthesis) in Serratia oryzae.
